One subsystem of EMBL GEMs Sphingomonas hengshuiensis WHSC 8, a genome-scale metabolic model of Sphingomonas hengshuiensis WHSC 8: 5 reactions and 3 genes.
The model file names no subsystems; reactions are grouped by the subsystem or pathway that their identifiers have in BiGG, VMH, KEGG or MetaCyc, so a group may be only a fragment of its pathway.

reaction | equation | compartment | EC | gene rule | PMID
3-hydroxyacyl-CoA dehydratase (3-hydroxyisobutyryl-CoA) (mitochondria) | H2O + 2-Methylprop-2-enoyl-CoA => (S)-3-Hydroxyisobutyryl-CoA | cytosol | 4.2.1.17 | - | -
2 Methylprop 2 enoyl CoA  2 Methylbut 2 enoyl CoA | H2O + Trans-2-Methylbut-2-enoyl-CoA <=> (S)-3-Hydroxy-2-methylbutyryl-CoA | cytosol | 4.2.1.17 | WP_044333207.1 | -
3 hydroxyacyl CoA dehydrogenase  2 Methylacetoacetyl CoA | Nicotinamide adenine dinucleotide + (S)-3-Hydroxy-2-methylbutyryl-CoA <=> H+ + Nicotinamide adenine dinucleotide - reduced + 2-Methyl-3-acetoacetyl-CoA | cytosol | 1.1.1.35 | - | -
2-Methylacetyl-CoA thiolase | Coenzyme A + 2-Methyl-3-acetoacetyl-CoA => Acetyl-CoA + Propanoyl-CoA | cytosol | 2.3.1.9 | WP_044329884.1 or WP_044330274.1 | -
2-oxoisovalerate dehydrogenase (acylating; 3-methyl-2-oxopentanoate) | (S)-3-Methyl-2-oxopentanoate + Coenzyme A + Nicotinamide adenine dinucleotide => CO2 + Nicotinamide adenine dinucleotide - reduced + 2-Methylbutanoyl-CoA | cytosol | 1.2.1.25 | - | -

Genes: WP_044333207.1, WP_044329884.1, WP_044330274.1

Subsystem: Valine, leucine and isoleucine degradation